# Lysine degradation - Flavobacterium oryzicola
KEGG pathway foy00310
Organism: Flavobacterium oryzicola (Prokaryotes > Bacteria > Bacteroidota > Flavobacterium)
The steps and any description are KEGG's general ones. This genome's genes are matched to them by orthology.
Only part of this genome's gene assignments is listed here.
Class: Metabolism > Amino acid metabolism

## Reactions
  [Dihydrolipoyllysine-residue succinyltransferase] S-glutaryldihydrolipoyllysine => Glutaryl-CoA. Glutaryl-CoA + Enzyme N6-(dihydrolipoyl)lysine <=> CoA + [Dihydrolipoyllysine-residue succinyltransferase] S-glutaryldihydrolipoyllysine (R02571, EC 2.3.1.61). Catalysed by 2-oxoglutarate dehydrogenase E2 component (dihydrolipoamide succinyltransferase): odhB (PQ463_19095).
  Enzyme N6-(dihydrolipoyl)lysine => Enzyme N6-(lipoyl)lysine. Enzyme N6-(dihydrolipoyl)lysine + NAD+ <=> Enzyme N6-(lipoyl)lysine + NADH + H+ (R07618, EC 1.8.1.4). Catalysed by dihydrolipoyl dehydrogenase: lpdA (PQ463_00210), lpdA (PQ463_11105).
